Organism: Hordeum vulgare
Source: MapMan bin assignment (PLAZA 5.0)

Genes assigned to this bin (6):
Horvu_MOREX_7H01G614100, Horvu_MOREX_1H01G201300, Horvu_MOREX_1H01G559000, Horvu_MOREX_3H01G436800, Horvu_MOREX_3H01G185700, Horvu_MOREX_1H01G494200

MapMan bin: Phytohormone action > gibberellin > modification and degradation > gibberellin 2-oxidase (Ga2-Ox)
Identifier: 11.6.3.4
Parent bin: Phytohormone action > gibberellin > modification and degradation
